# beta-Alanine metabolism - Pseudopodoces humilis (Tibetan ground-tit)
KEGG pathway phi00410
Organism: Pseudopodoces humilis (Tibetan ground-tit) (Eukaryotes > Animals > Birds > Passeriformes)
The steps and any description are KEGG's general ones. This genome's genes are matched to them by orthology.
Class: Metabolism > Metabolism of other amino acids

Pyrimidine degradation, uracil => beta-alanine, thymine => 3-aminoisobutanoate (module M00046, complete in this genome)
(1) Uracil <=> 5,6-Dihydrouracil. 5,6-Dihydrouracil + NADP+ <=> Uracil + NADPH + H+ (R00978, EC 1.3.1.2). Catalysed by dihydropyrimidine dehydrogenase (NADP+): DPYD (102101448).
(2) 5,6-Dihydrouracil <=> 3-Ureidopropionate. 5,6-Dihydrouracil + H2O <=> 3-Ureidopropionate (R02269, EC 3.5.2.2). Catalysed by dihydropyrimidinase: DPYS (102114640).
(3) 3-Ureidopropionate <=> beta-Alanine. 3-Ureidopropionate + H2O <=> beta-Alanine + CO2 + Ammonia (R00905, EC 3.5.1.6). Catalysed by beta-ureidopropionase: UPB1 (102100917).
(4) New starting compound: Thymine => (R)-5,6-Dihydrothymine. (R)-5,6-Dihydrothymine + NADP+ <=> Thymine + NADPH + H+ (R01415, EC 1.3.1.2). Catalysed by dihydropyrimidine dehydrogenase (NADP+): DPYD.
(5) (R)-5,6-Dihydrothymine => (R)-3-Ureidoisobutyrate. (R)-5,6-Dihydrothymine + H2O <=> (R)-3-Ureidoisobutyrate (R03055, EC 3.5.2.2). Catalysed by dihydropyrimidinase: DPYS.
(6) (R)-3-Ureidoisobutyrate => (R)-3-Amino-2-methylpropanoate. (R)-3-Ureidoisobutyrate + H2O <=> (R)-3-Amino-2-methylpropanoate + CO2 + Ammonia (R04666, EC 3.5.1.6). Catalysed by beta-ureidopropionase: UPB1.

Malonate semialdehyde pathway, propanoyl-CoA => acetyl-CoA (module M00013, partly present)
(1) Propanoyl-CoA <=> Propenoyl-CoA. Electron-transferring flavoprotein + Propanoyl-CoA <=> Reduced electron-transferring flavoprotein + Propenoyl-CoA (R04432, EC 1.3.8.1). Catalysed by butyryl-CoA dehydrogenase: ACADS (102112248). Alternatively: Propanoyl-CoA + Oxygen <=> Propenoyl-CoA + Hydrogen peroxide (R12356, EC 1.3.3.6). Catalysed by acyl-CoA oxidase: ACOX1 (102104224), ACOX3 (102108066).
(2) Propenoyl-CoA <=> 3-Hydroxypropionyl-CoA. 3-Hydroxypropionyl-CoA <=> Propenoyl-CoA + H2O (R03045, EC 4.2.1.17). Catalysed by enoyl-CoA hydratase: ECHS1 (102107261); enoyl-CoA hydratase / 3-hydroxyacyl-CoA dehydrogenase / 3,2-trans-enoyl-CoA isomerase: EHHADH (102112202); enoyl-CoA hydratase / long-chain 3-hydroxyacyl-CoA dehydrogenase: HADHA (102103703).
(3) 3-Hydroxypropionyl-CoA <=> 3-Hydroxypropanoate. 3-Hydroxypropanoate + CoA <=> 3-Hydroxypropionyl-CoA + H2O (R03158, EC 3.1.2.4). Catalysed by 3-hydroxyisobutyryl-CoA hydrolase: HIBCH (102099651).
(4) 3-Hydroxypropanoate <=> 3-Oxopropanoate. Reaction R01608. No gene is listed for this step.
(5) 3-Oxopropanoate => Acetyl-CoA. 3-Oxopropanoate + CoA + NAD+ <=> Acetyl-CoA + CO2 + NADH + H+ (R00705, EC 1.2.1.18, 1.2.1.27). Catalysed by malonate-semialdehyde dehydrogenase (acetylating) / methylmalonate-semialdehyde dehydrogenase: ALDH6A1 (102100344). Alternatively: 3-Oxopropanoate + CoA + NADP+ <=> Acetyl-CoA + CO2 + NADPH + H+ (R00706, EC 1.2.1.18). Catalysed by malonate-semialdehyde dehydrogenase (acetylating) / methylmalonate-semialdehyde dehydrogenase: ALDH6A1.

Further reactions
* beta-Alanine <=> 3-Oxopropanoate. beta-Alanine + 2-Oxoglutarate <=> 3-Oxopropanoate + L-Glutamate (R00908, EC 2.6.1.19). Catalysed by 4-aminobutyrate aminotransferase / (S)-3-amino-2-methylpropionate transaminase: ABAT (102112613).
* beta-Alanine <=> beta-Alanyl-L-lysine. ATP + L-Lysine + beta-Alanine <=> ADP + Orthophosphate + beta-Alanyl-L-lysine (R00910, EC 6.3.2.11). Catalysed by carnosine synthase: CARNS1 (102100376).
* beta-Alanine => beta-Alanyl-L-arginine. ATP + L-Arginine + beta-Alanine <=> ADP + Orthophosphate + beta-Alanyl-L-arginine (R00912, EC 6.3.2.11). Catalysed by carnosine synthase: CARNS1.
* beta-Alanine => Carnosine. ATP + L-Histidine + beta-Alanine <=> ADP + Orthophosphate + Carnosine (R01164, EC 6.3.2.11). Catalysed by carnosine synthase: CARNS1.
* Carnosine => beta-Alanine + L-Histidine. Carnosine + H2O <=> beta-Alanine + L-Histidine (R01166, EC 3.4.13.18, 3.4.13.20). Catalysed by beta-Ala-His dipeptidase: CNDP1 (102111429); cytosolic nonspecific dipeptidase: CNDP2 (102114713).
* beta-Alanine => beta-Alanyl-N(pi)-methyl-L-histidine. ATP + N(pi)-Methyl-L-histidine + beta-Alanine <=> ADP + Orthophosphate + beta-Alanyl-N(pi)-methyl-L-histidine (R03286, EC 6.3.2.11). Catalysed by carnosine synthase: CARNS1.
* beta-Alanyl-N(pi)-methyl-L-histidine => beta-Alanine. beta-Alanyl-N(pi)-methyl-L-histidine + H2O <=> beta-Alanine + N(pi)-Methyl-L-histidine (R03288, EC 3.4.13.20). Catalysed by beta-Ala-His dipeptidase: CNDP1.
* L-Aspartate => beta-Alanine. L-Aspartate <=> beta-Alanine + CO2 (R00489, EC 4.1.1.11, 4.1.1.15). Catalysed by glutamate decarboxylase: GAD1 (102099261), GAD2 (102102739); sulfinoalanine decarboxylase / aspartate 1-decarboxylase: CSAD (102110170), GADL1 (102112475).
* Malonyl-CoA => Acetyl-CoA. Malonyl-CoA <=> Acetyl-CoA + CO2 (R00233, EC 4.1.1.9). Catalysed by malonyl-CoA decarboxylase: MLYCD (102102150).
* Spermine => Spermidine + 3-Aminopropanal. Spermine + Oxygen + H2O <=> Spermidine + 3-Aminopropanal + Hydrogen peroxide (R09076, EC 1.5.3.16). Catalysed by spermine oxidase: SMOX (102104257).
* 3-Aminopropanal => beta-Alanine. 3-Aminopropanal + NAD+ + H2O <=> beta-Alanine + NADH + H+ (R00904, EC 1.2.1.3, 1.2.1.5). Catalysed by aldehyde dehydrogenase (NAD+): ALDH2 (102102503), 102103683, ALDH16A1 (102105468), 102108888; aldehyde dehydrogenase (NAD(P)+): 102103263, 102103447; aldehyde dehydrogenase family 9 member A1: ALDH9A1 (102099646); aldehyde dehydrogenase family 7 member A1: ALDH7A1 (102106824).
* 4-Aminobutyraldehyde => 4-Aminobutanoate. 4-Aminobutyraldehyde + NAD+ + H2O <=> 4-Aminobutanoate + NADH + H+ (R02549, EC 1.2.1.3). Catalysed by aldehyde dehydrogenase (NAD+): ALDH2, 102103683, ALDH16A1, 102108888; aldehyde dehydrogenase family 9 member A1: ALDH9A1; aldehyde dehydrogenase family 7 member A1: ALDH7A1.
* 1,3-Diaminopropane => 3-Aminopropanal. 1,3-Diaminopropane + Oxygen + H2O <=> 3-Aminopropanal + Ammonia + Hydrogen peroxide (R03139, EC 1.4.3.21). Catalysed by primary-amine oxidase: LOC102102104 (102102104), LOC102102284 (102102284).

Modules complete in this genome
* Pyrimidine degradation, uracil => beta-alanine, thymine => 3-aminoisobutanoate (M00046)
